Pathway: Glycolysis / Gluconeogenesis - Scedosporium apiospermum
KEGG pathway sapo00010
Organism: Scedosporium apiospermum (Eukaryotes > Fungi > Ascomycetes > Sordariomycetes)
Derived from the reference map by orthology, which does not show that the pathway is active here.
Class: Metabolism > Carbohydrate metabolism

Glycolysis (Embden-Meyerhof pathway), glucose => pyruvate (module M00001, complete in this genome)
Step 1: alpha-D-Glucose => alpha-D-Glucose 6-phosphate. ATP + alpha-D-Glucose <=> ADP + alpha-D-Glucose 6-phosphate (R01786, EC 2.7.1.1). Catalysed by hexokinase: SAPIO_CDS5192, SAPIO_CDS3345, SAPIO_CDS9087.
Step 2: alpha-D-Glucose 6-phosphate <=> D-Fructose 6-phosphate (R13199, EC 5.3.1.9). Catalysed by glucose-6-phosphate isomerase: SAPIO_CDS8485.
Step 3: D-Fructose 6-phosphate => D-Fructose 1,6-bisphosphate. ATP + D-Fructose 6-phosphate <=> ADP + D-Fructose 1,6-bisphosphate (R00756, EC 2.7.1.11). Catalysed by 6-phosphofructokinase 1: SAPIO_CDS9854.
Step 4: D-Fructose 1,6-bisphosphate <=> Glycerone phosphate + D-Glyceraldehyde 3-phosphate (R01068, EC 4.1.2.13). Catalysed by fructose-bisphosphate aldolase, class II: SAPIO_CDS4847, SAPIO_CDS8665.
Step 5: Glycerone phosphate <=> D-Glyceraldehyde 3-phosphate. D-Glyceraldehyde 3-phosphate <=> Glycerone phosphate (R01015, EC 5.3.1.1). Catalysed by triosephosphate isomerase (TIM): SAPIO_CDS7740.
Step 6: D-Glyceraldehyde 3-phosphate <=> 3-Phospho-D-glyceroyl phosphate. D-Glyceraldehyde 3-phosphate + Orthophosphate + NAD+ <=> 3-Phospho-D-glyceroyl phosphate + NADH + H+ (R01061, EC 1.2.1.12). Catalysed by glyceraldehyde 3-phosphate dehydrogenase (phosphorylating): SAPIO_CDS3929.
Step 7: 3-Phospho-D-glyceroyl phosphate <=> 3-Phospho-D-glycerate. ATP + 3-Phospho-D-glycerate <=> ADP + 3-Phospho-D-glyceroyl phosphate (R01512, EC 2.7.2.3). Catalysed by phosphoglycerate kinase: SAPIO_CDS0033.
Step 8: 3-Phospho-D-glycerate <=> 2-Phospho-D-glycerate. 2-Phospho-D-glycerate <=> 3-Phospho-D-glycerate (R01518, EC 5.4.2.11, 5.4.2.12). Catalysed by 2,3-bisphosphoglycerate-dependent phosphoglycerate mutase: SAPIO_CDS2538; 2,3-bisphosphoglycerate-independent phosphoglycerate mutase: SAPIO_CDS5024.
Step 9: 2-Phospho-D-glycerate <=> Phosphoenolpyruvate. 2-Phospho-D-glycerate <=> Phosphoenolpyruvate + H2O (R00658, EC 4.2.1.11). Catalysed by enolase 1/2/3: SAPIO_CDS3461, SAPIO_CDS3742.
Step 10: Phosphoenolpyruvate => Pyruvate. ATP + Pyruvate <=> ADP + Phosphoenolpyruvate (R00200, EC 2.7.1.40). Catalysed by pyruvate kinase: SAPIO_CDS6093, SAPIO_CDS8576.

Gluconeogenesis, oxaloacetate => fructose-6P (module M00003, complete in this genome)
Step 1: Oxaloacetate => Phosphoenolpyruvate. ATP + Oxaloacetate <=> ADP + Phosphoenolpyruvate + CO2 (R00341, EC 4.1.1.49). Catalysed by phosphoenolpyruvate carboxykinase (ATP): SAPIO_CDS10904.
Step 2: Phosphoenolpyruvate <=> 2-Phospho-D-glycerate. Reaction R00658 (SAPIO_CDS3461, SAPIO_CDS3742), as in step 9 of module M00001.
Step 3: 2-Phospho-D-glycerate <=> 3-Phospho-D-glycerate. Reaction R01518 (SAPIO_CDS2538, SAPIO_CDS5024), as in step 8 of module M00001.
Step 4: 3-Phospho-D-glycerate <=> 3-Phospho-D-glyceroyl phosphate. Reaction R01512 (SAPIO_CDS0033), as in step 7 of module M00001.
Step 5: 3-Phospho-D-glyceroyl phosphate <=> D-Glyceraldehyde 3-phosphate. Reaction R01061 (SAPIO_CDS3929), as in step 6 of module M00001.
Step 6: D-Glyceraldehyde 3-phosphate <=> Glycerone phosphate. Reaction R01015 (SAPIO_CDS7740), as in step 5 of module M00001.
Step 7: Glycerone phosphate + D-Glyceraldehyde 3-phosphate <=> D-Fructose 1,6-bisphosphate. Reaction R01068 (SAPIO_CDS4847, SAPIO_CDS8665), as in step 4 of module M00001.
Step 8: D-Fructose 1,6-bisphosphate => D-Fructose 6-phosphate. D-Fructose 1,6-bisphosphate + H2O <=> D-Fructose 6-phosphate + Orthophosphate (R00762, EC 3.1.3.11). Catalysed by fructose-1,6-bisphosphatase I: SAPIO_CDS5460.

Further reactions
Pyruvate + Thiamin diphosphate => 2-(alpha-Hydroxyethyl)thiamine diphosphate. Pyruvate + Thiamin diphosphate <=> 2-(alpha-Hydroxyethyl)thiamine diphosphate + CO2 (R00014, EC 1.2.4.1, 4.1.1.1). Catalysed by pyruvate dehydrogenase E1 component subunit alpha: SAPIO_CDS5901; pyruvate decarboxylase: SAPIO_CDS4223, SAPIO_CDS4525.
2-(alpha-Hydroxyethyl)thiamine diphosphate + Enzyme N6-(lipoyl)lysine <=> [Dihydrolipoyllysine-residue acetyltransferase] S-acetyldihydrolipoyllysine + Thiamin diphosphate (R03270, EC 1.2.4.1). Catalysed by pyruvate dehydrogenase E1 component subunit alpha: SAPIO_CDS5901.
[Dihydrolipoyllysine-residue acetyltransferase] S-acetyldihydrolipoyllysine <=> Acetyl-CoA + Enzyme N6-(dihydrolipoyl)lysine. Acetyl-CoA + Enzyme N6-(dihydrolipoyl)lysine <=> CoA + [Dihydrolipoyllysine-residue acetyltransferase] S-acetyldihydrolipoyllysine (R02569, EC 2.3.1.12). Catalysed by pyruvate dehydrogenase E2 component (dihydrolipoyllysine-residue acetyltransferase): SAPIO_CDS1509.
Enzyme N6-(dihydrolipoyl)lysine <=> Enzyme N6-(lipoyl)lysine. Enzyme N6-(dihydrolipoyl)lysine + NAD+ <=> Enzyme N6-(lipoyl)lysine + NADH + H+ (R07618, EC 1.8.1.4). Catalysed by dihydrolipoyl dehydrogenase: SAPIO_CDS4534.
alpha-D-Glucose <=> beta-D-Glucose (R01602, EC 5.1.3.3). Catalysed by aldose 1-epimerase: SAPIO_CDS4411, SAPIO_CDS1441, SAPIO_CDS6751, SAPIO_CDS6970.
beta-D-Glucose => beta-D-Glucose 6-phosphate. ATP + beta-D-Glucose <=> ADP + beta-D-Glucose 6-phosphate (R01600, EC 2.7.1.1). Catalysed by hexokinase: SAPIO_CDS5192, SAPIO_CDS3345, SAPIO_CDS9087.
alpha-D-Glucose 6-phosphate <=> beta-D-Glucose 6-phosphate (R02739, EC 5.1.3.15, 5.3.1.9). Catalysed by glucose-6-phosphate 1-epimerase: SAPIO_CDS5607; glucose-6-phosphate isomerase: SAPIO_CDS8485.
alpha-D-Glucose 6-phosphate <=> beta-D-Fructose 6-phosphate (R02740, EC 5.3.1.9). Catalysed by glucose-6-phosphate isomerase: SAPIO_CDS8485.
Acetate => Acetyl-CoA. ATP + Acetate + CoA <=> AMP + Diphosphate + Acetyl-CoA (R00235, EC 6.2.1.1). Catalysed by acetyl-CoA synthetase: SAPIO_CDS1102.
2-(alpha-Hydroxyethyl)thiamine diphosphate => Acetaldehyde. Acetaldehyde + Thiamin diphosphate <=> 2-(alpha-Hydroxyethyl)thiamine diphosphate (R00755, EC 4.1.1.1). Catalysed by pyruvate decarboxylase: SAPIO_CDS4223, SAPIO_CDS4525.
Acetaldehyde <=> Acetate. Acetaldehyde + NAD+ + H2O <=> Acetate + NADH + H+ (R00710, EC 1.2.1.3). Catalysed by aldehyde dehydrogenase (NAD+): SAPIO_CDS5016, SAPIO_CDS2331, SAPIO_CDS10584, SAPIO_CDS1865, SAPIO_CDS7761, SAPIO_CDS6636, SAPIO_CDS7956, SAPIO_CDS6761, SAPIO_CDS9267, SAPIO_CDS7977, SAPIO_CDS5782.
(S)-Lactate <=> Pyruvate. (S)-Lactate + NAD+ <=> Pyruvate + NADH + H+ (R00703, EC 1.1.1.27). Catalysed by L-lactate dehydrogenase: SAPIO_CDS4225, SAPIO_CDS0110, SAPIO_CDS7811.
Ethanol <=> Acetaldehyde. Ethanol + NADP+ <=> Acetaldehyde + NADPH + H+ (R00746, EC 1.1.1.2). Catalysed by alcohol dehydrogenase (NADP+): SAPIO_CDS5988, SAPIO_CDS6399, SAPIO_CDS7828.
Ethanol <=> Acetaldehyde. Ethanol + NAD+ <=> Acetaldehyde + NADH + H+ (R00754, EC 1.1.1.1). Catalysed by S-(hydroxymethyl)glutathione dehydrogenase / alcohol dehydrogenase: SAPIO_CDS8626; alcohol dehydrogenase, propanol-preferring: SAPIO_CDS4226, SAPIO_CDS0266, SAPIO_CDS1853, SAPIO_CDS6592, SAPIO_CDS6738, SAPIO_CDS6763.
D-Glucose 1-phosphate <=> alpha-D-Glucose 6-phosphate (R00959, EC 5.4.2.2). Catalysed by phosphoglucomutase: SAPIO_CDS3204.

Modules complete in this genome
Glycolysis, core module involving three-carbon compounds (M00002)
Gluconeogenesis, oxaloacetate => fructose-6P (M00003)
Glycolysis (Embden-Meyerhof pathway), glucose => pyruvate (M00001)
